Organism: Comamonas thiooxydans. Proteins placed by automatic annotation (unreviewed entries).

Member: 3-deoxy-8-phosphooctulonate synthase (EC 2.5.1.55). Genes: kdsA (P608_01605, A0A0E3CI38)
  D-arabinose 5-phosphate + phosphoenolpyruvate + H2O = 3-deoxy-alpha-D-manno-2-octulosonate-8-phosphate + phosphate [RHEA:14053]

Pathway: lipopolysaccharide biosynthesis (bacterial outer membrane biogenesis) in Comamonas thiooxydans.
